Organism: Brassica oleracea
Source: MapMan bin assignment (PLAZA 5.0)

Genes assigned to this bin (2):
- BolC3t18121H
- BolC9t54244H

MapMan bin: Solute transport > porins > outer membrane porin (OEP23)
Identifier: 24.4.3
Parent bin: Solute transport > porins
